A KEGG organism pathway
Organism: Lucilia cuprina (Australian sheep blowfly) (Eukaryotes > Animals > Insects > Diptera)
The steps and any description are KEGG's general ones. This genome's genes are matched to them by orthology.
Only part of this genome's gene assignments is listed here.

Reactions:
* Imidazole-4-acetaldehyde => Imidazole-4-acetate. Imidazole-4-acetaldehyde + NAD+ + H2O <=> Imidazole-4-acetate + NADH + H+ (R04065, EC 1.2.1.3). Catalysed by aldehyde dehydrogenase (NAD+): Aldh (111678314), 111690156; aldehyde dehydrogenase family 7 member A1: Aldh7A1 (111687514).
* Carnosine => L-Histidine. Carnosine + H2O <=> beta-Alanine + L-Histidine (R01166, EC 3.4.13.18). Catalysed by cytosolic nonspecific dipeptidase: 111678523, 111683225, 111685089.
* L-Histidine => Histamine. L-Histidine <=> Histamine + CO2 (R01167, EC 4.1.1.22). Catalysed by histidine decarboxylase: Hdc (111674485).
* N-Methylhistamine => Methylimidazole acetaldehyde. N-Methylhistamine + H2O + Oxygen <=> Methylimidazole acetaldehyde + Ammonia + Hydrogen peroxide (R04674, EC 1.4.3.4). Catalysed by monoamine oxidase: shps (111690599).
* Methylimidazole acetaldehyde => Methylimidazoleacetic acid. Methylimidazole acetaldehyde + NAD+ + H2O <=> Methylimidazoleacetic acid + NADH + H+ (R04996, EC 1.2.1.5). Catalysed by aldehyde dehydrogenase (NAD(P)+): Aldh-III (111675884).
* Carnosine => beta-Alanyl-N(pi)-methyl-L-histidine. S-Adenosyl-L-methionine + Carnosine <=> S-Adenosyl-L-homocysteine + beta-Alanyl-N(pi)-methyl-L-histidine (R02144, EC 2.1.1.22). Catalysed by carnosine N-methyltransferase: 111677127.

The pathway described above: Histidine metabolism - Lucilia cuprina (Australian sheep blowfly)
KEGG pathway lcq00340
Class: Metabolism > Amino acid metabolism
